hypusine biosynthesis

Organism: Saccharum spontaneum
Source: WildsugarcaneCyc enzyme list, placed on PMN pathways by enzyme name (computationally predicted pathway/genome database)

Identifier: PWY-5905
Pathway class: Modification of Amino Acid Within Proteins
Evidence in the reference record: computational

Summary (from the reference record of this pathway):
The eucaryotic translation initiation factor 5A (elF-5A) present in all eucaryotic cells undergo post translational modification to become activate, which then participates in the initiation of protein synthesis. The elF-5A modification involves the addition of a butylamine residue derived from spermidine to a highly conserved lysine in the elF-5A [PMID 11278418]. This results in the formation of an unusual amino acid called hypusine and yields the activated elF-5A. The biosynthesis of hypusine occurs exclusively in this protein by two enzymatic steps, the first being deoxyhypusine synthase and the second being deoxyhypusine hydroxylase [PMID 10542236]. The biosynthesis of hypusine involves two enzymatic steps, the first of these enzymes have been isolated and characterized from several plants and homologue's for the second have been identified in Arabidopsis and Oryza genome sequence, though their isolation has not been done yet. In tomato, the finding that there is an increase in the abundance of DHS mRNA as well as elf5A mRNA senescing flowers and fruits as well as environmentally stressed leaves indicates that this enzyme plays a role in programmed cell death [PMID 11278418]. The antisense suppression of deoxyhypusine synthase in tomato dealys fruit softening and alters growth and development [PMID 15951486]. The biosynthesis of hypusine is found in eukaryotes and the DHS and DOHH enzymes are highly conserved indicating that the fundamental cellular function of elF5A is maintained in mammalian cell proliferation. The strict substrate specificity for hypusine modification provides a window for drug targeting of the enzymes involved in biosynthesis particularly in aberrant cell proliferation [PMID 17476569].

Reaction steps:
1. spermidine + NAD+ => (E)-(4-aminobutylidene)(3-aminopropyl)amine + NADH + H+ (RXN-13414)
   enzyme: deoxyhypusine synthase, encoded by SSPON.01G0028040-1A, SSPON.01G0028040-3D, SSPON.06G0013710-4D, SSPON.05G0026450-1B, SSPON.01G0028040-2B, SSPON.05G0026450-2C, SSPON.06G0013720-1A, SSPON.06G0013720-2B, SSPON.06G0013720-3C
2. (E)-(4-aminobutylidene)(3-aminopropyl)amine + a [deoxyhypusine synthase]-L-lysine => a [deoxyhypusine synthase]-N-(4-aminobutylidene)-lysine + propane-1,3-diamine (RXN-13415)
   enzyme: deoxyhypusine synthase, encoded by SSPON.01G0028040-1A, SSPON.01G0028040-3D, SSPON.06G0013710-4D, SSPON.05G0026450-1B, SSPON.01G0028040-2B, SSPON.05G0026450-2C, SSPON.06G0013720-1A, SSPON.06G0013720-2B, SSPON.06G0013720-3C
3. a [deoxyhypusine synthase]-N-(4-aminobutylidene)-lysine + an [eIF5A-precursor]-lysine => an [eIF5A-precursor]-N-(4-aminobutylidene)-lysine + a [deoxyhypusine synthase]-L-lysine + H+ (RXN-13416)
   enzyme: deoxyhypusine synthase, encoded by SSPON.01G0028040-1A, SSPON.01G0028040-3D, SSPON.06G0013710-4D, SSPON.05G0026450-1B, SSPON.01G0028040-2B, SSPON.05G0026450-2C, SSPON.06G0013720-1A, SSPON.06G0013720-2B, SSPON.06G0013720-3C
4. an [eIF5A-precursor]-N-(4-aminobutylidene)-lysine + NADH + H+ => an [eIF5A-precursor]-deoxyhypusine + NAD+ (RXN-13417)
   enzyme: deoxyhypusine synthase, encoded by SSPON.01G0028040-1A, SSPON.01G0028040-3D, SSPON.06G0013710-4D, SSPON.05G0026450-1B, SSPON.01G0028040-2B, SSPON.05G0026450-2C, SSPON.06G0013720-1A, SSPON.06G0013720-2B, SSPON.06G0013720-3C
5. an [eIF5A-precursor]-deoxyhypusine + dioxygen + a reduced two electron carrier => an [eIF5A]-hypusine + H2O + an oxidized electron carrier (EC 1.14.99.29; DEOXYHYPUSINE-MONOOXYGENASE-RXN)
   enzyme: deoxyhypusine hydroxylase, encoded by SSPON.04G0030490-1P, SSPON.04G0030490-2D, SSPON.04G0030490-1C

Genes (12): SSPON.01G0028040-1A, SSPON.01G0028040-3D, SSPON.06G0013710-4D, SSPON.05G0026450-1B, SSPON.01G0028040-2B, SSPON.05G0026450-2C, SSPON.06G0013720-1A, SSPON.06G0013720-2B, SSPON.06G0013720-3C, SSPON.04G0030490-1P, SSPON.04G0030490-2D, SSPON.04G0030490-1C
